Organism: Brassica juncea

Inferred computationally, by protein orthology, from the curated rice pathway; names of forms and residue numbers follow that pathway's proteins.

Steps (the source gives no order; links and order are inferred where one step's product is used by another):

Step 1: 9-cis-beta-carotene [plastid stroma]->9-cis-10'-apo-beta-carotenal [plastid stroma]
Equation: 9-cis-beta-carotene + O2 → 9-cis-10'-apo-beta-carotenal + beta-ionone
Takes place in: plastid stroma
Catalysed by: Homologues of CCD7 (D17/HDT1), oxidoreductase activity, acting on single donors with incorporation of molecular oxygen, incorporation of two atoms of oxygen (EC 1.13.11)
Where:
  Homologues of CCD7 (D17/HDT1) = any of BjuB01g49040S, BjuB01g49060S
Next: step 2

Step 2: 9-cis-10'-apo-beta-carotenal [plastid stroma]->(2E,4E,6E)-7-hydroxy-4-methylhepta-2,4,6-trienal [plastid stroma]
Equation: 9-cis-10'-apo-beta-carotenal + 2 O2 → (2E,4E,6E)-7-hydroxy-4-methylhepta-2,4,6-trienal + carlactone
Takes place in: plastid stroma
Catalysed by: Homologues of CCD8 (LOC_Os01g54270), oxidoreductase activity, acting on single donors with incorporation of molecular oxygen, incorporation of two atoms of oxygen (EC 1.13.11)
Where:
  Homologues of CCD8 (LOC_Os01g54270) = any of BjuA01g39020S, BjuB05g57770S

Step 3: carlactone [cytosol]->strigolactone [cytosol]
Equation: carlactone → strigolactone
Takes place in: cytosol
Catalysed by: BjuB08g35720S, oxidoreductase activity, acting on paired donors, with incorporation or reduction of molecular oxygen, NAD(P)H as one donor, and incorporation of one atom of oxygen (EC 1.14.13)

Participating genes (5): BjuA01g39020S, BjuB01g49040S, BjuB01g49060S, BjuB05g57770S, BjuB08g35720S

Name of the pathway: Strigolactone biosynthesis
Plant Reactome R-BJU-5367729; GO: strigolactone biosynthetic process (GO:1901601)

Part of: Hormone signaling, transport, and metabolism; Strigolactone signaling